Galactose metabolism - Leptopilina heterotoma
KEGG pathway lht00052
Organism: Leptopilina heterotoma (Eukaryotes > Animals > Insects > Hymenoptera)
Derived from the reference map by orthology, which does not show that the pathway is active here.
Only part of this genome's gene assignments is listed here.
Class: Metabolism > Carbohydrate metabolism

[Galactose degradation, Leloir pathway, galactose => alpha-D-glucose-1P (module M00632, complete in this genome)]
Step 1: D-Galactose <=> alpha-D-Galactose (R10619, EC 5.1.3.3). Catalysed by aldose 1-epimerase: 122502496.
Step 2: alpha-D-Galactose => alpha-D-Galactose 1-phosphate. ATP + alpha-D-Galactose <=> ADP + alpha-D-Galactose 1-phosphate (R01092, EC 2.7.1.6). Catalysed by galactokinase: 122499691.
Step 3: alpha-D-Galactose 1-phosphate + UDP-glucose <=> UDP-alpha-D-galactose + D-Glucose 1-phosphate. UDP-glucose + alpha-D-Galactose 1-phosphate <=> D-Glucose 1-phosphate + UDP-alpha-D-galactose (R00955, EC 2.7.7.12). Catalysed by UDPglucose--hexose-1-phosphate uridylyltransferase: Galt (122508505).
Step 4: UDP-alpha-D-galactose <=> UDP-glucose. UDP-glucose <=> UDP-alpha-D-galactose (R00291, EC 5.1.3.2). Catalysed by UDP-glucose 4-epimerase: Gale (122500200), 122504122.

[Further reactions]
  D-Galactose <=> Galactitol. D-Galactose + NADH + H+ <=> Galactitol + NAD+ (R01093, EC 1.1.1.21). Catalysed by aldehyde reductase: 122497798, 122497799, 122497963, 122497964, 122512514.
  D-Tagatose 6-phosphate <=> D-Tagatose 1,6-bisphosphate. D-Tagatose 6-phosphate + ATP <=> D-Tagatose 1,6-bisphosphate + ADP (R03236, EC 2.7.1.11). Catalysed by 6-phosphofructokinase 1: Pfk (122508236).
  D-Tagatose 6-phosphate <=> D-Tagatose 1,6-bisphosphate. CTP + D-Tagatose 6-phosphate <=> CDP + D-Tagatose 1,6-bisphosphate (R03237, EC 2.7.1.11). Catalysed by 6-phosphofructokinase 1: Pfk.
  D-Tagatose 6-phosphate <=> D-Tagatose 1,6-bisphosphate. UTP + D-Tagatose 6-phosphate <=> UDP + D-Tagatose 1,6-bisphosphate (R03238, EC 2.7.1.11). Catalysed by 6-phosphofructokinase 1: Pfk.
  D-Tagatose 6-phosphate <=> D-Tagatose 1,6-bisphosphate. ITP + D-Tagatose 6-phosphate <=> IDP + D-Tagatose 1,6-bisphosphate (R03239, EC 2.7.1.11). Catalysed by 6-phosphofructokinase 1: Pfk.
  D-Galactose <=> Galactitol. D-Galactose + NADPH + H+ <=> Galactitol + NADP+ (R01095, EC 1.1.1.21). Catalysed by aldehyde reductase: 122497798, 122497799, 122497963, 122497964, 122512514.
  Lactose => alpha-D-Glucose + D-Galactose. Lactose + H2O <=> alpha-D-Glucose + D-Galactose (R01678, EC 3.2.1.23). Catalysed by beta-galactosidase: 122504195, 122509563.
  alpha-D-Glucose <=> alpha-D-Glucose 6-phosphate. ATP + alpha-D-Glucose <=> ADP + alpha-D-Glucose 6-phosphate (R01786, EC 2.7.1.1). Catalysed by hexokinase: 122506537, Hex-A (122507762).
  Sucrose => D-Glucose + D-Fructose. Sucrose + H2O <=> D-Fructose + D-Glucose (R00801, EC 3.2.1.20). Catalysed by alpha-glucosidase: 122503628, 122509503, 122509504, 122509505, 122511956; lysosomal alpha-glucosidase: 122500598, 122500599.
  D-Glucose 1-phosphate <=> UDP-glucose. UTP + D-Glucose 1-phosphate <=> Diphosphate + UDP-glucose (R00289, EC 2.7.7.9). Catalysed by UTP--glucose-1-phosphate uridylyltransferase: UGP (122505652).
  D-Glucose 1-phosphate <=> alpha-D-Glucose 6-phosphate (R00959, EC 5.4.2.2). Catalysed by phosphoglucomutase: Pgm1 (122509518); phosphoglucomutase / phosphopentomutase: Pgm2a (122505481).

[Modules complete in this genome]
  Galactose degradation, Leloir pathway, galactose => alpha-D-glucose-1P (M00632)
  UDP-Gal biosynthesis, Gal => UDP-Gal (M00554)
